Prephenate biosynthesis in Clostridioides difficile 630

Class: Metabolic intermediate biosynthesis. Proteins placed by automatic annotation (unreviewed entries).

Sub-pathway: prephenate from chorismate
Step 1 of 1: chorismate mutase (EC 5.4.99.5); prephenate dehydratase (EC 4.2.1.51). Genes: pheA (CD630_18360, Q187E6)
  chorismate = prephenate [RHEA:13897]
  prephenate + H(+) = 3-phenylpyruvate + CO2 + H2O [RHEA:21648]
